Organism: Setaria italica
Source: MapMan bin assignment (PLAZA 5.0)

Genes assigned to this bin (3):
- Seita.2G414600
- Seita.6G001200
- Seita.9G398300

MapMan bin: RNA biosynthesis > transcriptional regulation > transcription factor (HUA2)
Identifier: 15.5.47
Parent bin: RNA biosynthesis > transcriptional regulation
